Mammaliicoccus sciuri MIN-177
=============================

Carbohydrate-active enzymes of this genome, by CAZy family (locus or protein name [GenBank protein]).
Taxonomy ID: 1296
Lineage: cellular organisms; Bacteria; Bacillati; Bacillota; Bacilli; Caryophanales; Staphylococcaceae; Mammaliicoccus
Glycoside Hydrolases (GH) in 26 proteins; GlycosylTransferases (GT) in 21 proteins; Carbohydrate Esterases (CE) in 1 proteins; Carbohydrate-Binding Modules (CBM) in 7 proteins

GH1
  LLZ87_13295 [UIU22017.1]
  LLZ87_12925 [UIU21946.1]
  LLZ87_13465 [UIU22050.1]
  LLZ87_13300 (AscB) [UIU22018.1]
  LLZ87_08610 (LacG) [UIU21138.1]
  LLZ87_02050 [UIU22703.1]
  LLZ87_00590 (AscB) [UIU23712.1]
GH4
  LLZ87_13345 [UIU22027.1]
  LLZ87_13175 [UIU21993.1]
GH13
  LLZ87_14610 (TreC) [UIU22248.1]
  LLZ87_01820 [UIU22658.1]
  LLZ87_03655 [UIU23737.1]
GH25
  LLZ87_13705 [UIU23814.1]
GH31
  LLZ87_06070 [UIU23436.1]
GH32
  LLZ87_05175 [UIU23290.1]
GH35
  LLZ87_01750 [UIU22647.1]
GH73
  LLZ87_10720 [UIU21529.1]
  LLZ87_06510 [UIU23749.1]
  LLZ87_03030 [UIU22884.1]
GH101
  LLZ87_09985 [UIU21391.1]
GH170
  LLZ87_02315 [UIU22752.1]
  LLZ87_02880 [UIU22855.1]
GHnc
  LLZ87_11875 [UIU21746.1]
  LLZ87_11090 [UIU21598.1]
  LLZ87_01900 [UIU22673.1]
  LLZ87_13220 [UIU22002.1]
GT2
  LLZ87_00280 [UIU22372.1]
  LLZ87_10655 [UIU21517.1]
  LLZ87_09560 [UIU21309.1]
  LLZ87_10595 [UIU21505.1]
  LLZ87_10625 [UIU21511.1]
GT4
  LLZ87_09220 [UIU21247.1]
  LLZ87_10570 [UIU21500.1]
  LLZ87_13240 [UIU22006.1]
  LLZ87_10580 [UIU21502.1]
  LLZ87_00720 (GtfA) [UIU22455.1]
  LLZ87_08255 (BshA) [UIU21074.1]
  LLZ87_10615 [UIU21509.1]
GT8
  LLZ87_00725 (GtfB) [UIU22456.1]
GT26
  LLZ87_10700 [UIU21526.1]
GT28
  LLZ87_08455 [UIU21108.1]
  LLZ87_10895 [UIU21560.1]
GT51
  LLZ87_08295 [UIU21082.1]
  LLZ87_06770 [UIU23562.1]
  LLZ87_05810 (SgtB) [UIU23413.1]
GT119
  LLZ87_04100 [UIU23089.1]
  LLZ87_10215 [UIU21433.1]
CE9
  LLZ87_06125 (NagA) [UIU23446.1]
CBM50
  LLZ87_08125 [UIU21048.1]
  LLZ87_11630 [UIU21699.1]
  LLZ87_11375 [UIU21650.1]
CBM50+CBM50
  LLZ87_12225 [UIU21812.1]
  LLZ87_02800 [UIU22839.1]
  LLZ87_04055 [UIU23080.1]
CBM50+CBM50+CBM50
  LLZ87_03695 [UIU23009.1]